GMP biosynthesis in Pseudomonas thivervalensis

Class: Purine metabolism. Proteins placed by automatic annotation (unreviewed entries).

Sub-pathway: GMP from XMP (L-Gln route)
Step 1 of 1: GMP synthase (glutamine-hydrolyzing) (EC 6.3.5.2). Genes: guaA (CEQ51_15190, A0A176NJE3)
  XMP + L-glutamine + ATP + H2O = GMP + L-glutamate + AMP + diphosphate + 2 H(+) [RHEA:11680]
